A KEGG organism pathway
Organism: Aneurinibacillus sp. XH2 (Prokaryotes > Bacteria > Bacilli > Aneurinibacillus)
Genes are placed on KEGG's reference pathway by orthology. The organism may not use every step.

Reactions
  L-Asparagine => L-Aspartate. L-Asparagine + H2O <=> L-Aspartate + Ammonia (R00485, EC 3.5.1.1). Catalysed by L-asparaginase: ACH33_11130.
  Glycine <=> L-Serine. 5,10-Methylenetetrahydrofolate + Glycine + H2O <=> Tetrahydrofolate + L-Serine (R00945, EC 2.1.2.1). Catalysed by glycine hydroxymethyltransferase: ACH33_01445, ACH33_11260.

This pathway is Cyanoamino acid metabolism - Aneurinibacillus sp. XH2.
KEGG pathway anx00460
Class: Metabolism > Metabolism of other amino acids
